A KEGG organism pathway
Organism: Ptychodera flava (Eukaryotes > Animals > other Deuterostomes > Hemichordates)
Projected from a reference pathway through KEGG orthologs, so not all of it need apply to this organism.

Reactions
  UDP-alpha-D-galactose + Procollagen 5-hydroxy-L-lysine <=> UDP + 5-(D-Galactosyloxy)-L-lysine-procollagen (R03380, EC 2.4.1.50). Catalysed by collagen beta-1,O-galactosyltransferase: 139114247.
  UDP-N-acetyl-D-galactosamine + [Protein]-L-serine <=> UDP + Tn antigen (R05907, EC 2.4.1.41). Catalysed by polypeptide N-acetylgalactosaminyltransferase: 139131954, 139139883, 139140251, 139140761, 139140764, 139140768, 139140805, 139141288, 139149586, 139150036, 139150037, 139150079, 139150096, 139150097, 139150446, 139151671, 139151673.
  UDP-D-galactose + Tn antigen <=> UDP + Thomsen-Friedenreich antigen (R05908, EC 2.4.1.122). Catalysed by glycoprotein-N-acetylgalactosamine 3-beta-galactosyltransferase: 139139662, 139139663, 139140611, 139140813, 139140815, 139141117, 139141184, 139141265, 139141278, 139141280, 139147269, 139147304, 139150327.
  Dolichyl phosphate D-mannose + [Protein]-L-serine <=> Dolichyl phosphate + G13027 (R07620, EC 2.4.1.109). Catalysed by dolichyl-phosphate-mannose-protein mannosyltransferase: 139149458, 139149479, 139152574.
  UDP-D-xylose + G13051 <=> UDP + G03532 (R09290, EC 2.4.2.42). Catalysed by UDP-D-xylose:beta-D-glucoside alpha-1,3-D-xylosyltransferase: 139140454.
  GDP-L-fucose + [Protein]-L-serine <=> GDP + G13052 (R09295, EC 2.4.1.221). Catalysed by peptide-O-fucosyltransferase: 139114058, 139117185, 139133923, 139133959, 139147290.
  UDP-N-acetyl-D-glucosamine + G13052 <=> UDP + G13053 (R09296, EC 2.4.1.222). Catalysed by fringe: 139151957.
  CMP-N-acetylneuraminate + G13054 <=> CMP + G05914 (R09297, EC 2.4.3.6). Catalysed by N-acetyllactosaminide alpha-2,3-sialyltransferase (sialyltransferase 6): 139138022, 139138529, 139138779, 139138826, 139138827, 139139011, 139140596, 139140833, 139140835, 139140836.
  CMP-N-acetylneuraminate + G13054 <=> CMP + G10982 (R09298, EC 2.4.3.1). Catalysed by beta-galactoside alpha-2,6-sialyltransferase (sialyltransferase 2): 139118967, 139118968, 139118975, 139119153, 139119155, 139119159, 139136209, 139136251, 139136262, 139136421, 139136820, 139137196, 139137226, 139137258, 139137332, 139137334, 139137335.
  UDP-N-acetyl-D-glucosamine + [Protein]-L-serine <=> UDP + G12573 (R09304, EC 2.4.1.255). Catalysed by protein O-GlcNAc transferase: 139131120; EGF domain-specific O-GlcNAc transferase: 139135754.
  UDP-D-glucose + [Protein]-L-serine <=> UDP + G13051 (R09315, EC 2.4.1.376). Catalysed by EGF-domain serine glucosyl/xylosyltransferase: 139149604.
  UDP-D-glucose + G13052 <=> UDP + G10981 (R09316, EC 2.4.1.-). Catalysed by UDP-glucose:O-linked fucose beta-1,3-glucosyltransferase: 139145509.

Other genes on the map
  139119158
  139136902
  139136903
  139137177
  139137179
  139137195
  139137199
  139152377

Name of this pathway: Other types of O-glycan biosynthesis - Ptychodera flava
KEGG pathway pfll00514
Class: Metabolism > Glycan biosynthesis and metabolism
